Organism: Capsicum annuum

Inferred computationally, by protein orthology, from the curated rice pathway; names of forms and residue numbers follow that pathway's proteins.

Steps (the source gives no order; links and order are inferred where one step's product is used by another):

1. Expression of RCN1
Outputs: Homologues of RCN1
Takes place in: nucleoplasm
Where:
  Homologues of RCN1 = any of LOC107842267, LOC107874651
Followed by: step 2

2. Translocation of RCN1
Homologues of RCN1 [nucleoplasm] -> Homologues of RCN1 [cytosol]
Followed by: step 3

3. Formation of RCN:14-3-3 tetramer
2 Homologues of 14-3-3 (LOC_Os02g36974) + 2 Homologues of RCN1 -> RCN:14-3-3 tetramer
Takes place in: cytosol
Where:
  Homologues of 14-3-3 (LOC_Os02g36974) = any of LOC107858586, T459_11659
  RCN:14-3-3 tetramer = complex of 2 Homologues of 14-3-3 (LOC_Os02g36974), 2 Homologues of RCN1
Followed by: step 4

4. Translocation of RCN:14-3-3 tetramer
RCN:14-3-3 tetramer [cytosol] -> RCN:14-3-3 tetramer [nucleoplasm]

5. Expression of ABF1
Outputs: LOC107867653
Takes place in: nucleoplasm

Participating genes (5): LOC107842267, LOC107858586, LOC107867653, LOC107874651, T459_11659

Name of the pathway: Severe drought
Plant Reactome R-CAN-9928831

Parent pathway: Flowering under drought stress